Pathway: Thiamine metabolism - Halobacillus amylolyticus
KEGG pathway hamy00730
Organism: Halobacillus amylolyticus (Prokaryotes > Bacteria > Bacilli > Halobacillus)
Genes are placed on KEGG's reference pathway by orthology. The organism may not use every step.
Class: Metabolism > Metabolism of cofactors and vitamins

[Thiamine salvage pathway, HMP/HET => TMP (module M00899, complete in this genome)]
(1) 5-(2-Hydroxyethyl)-4-methylthiazole => 4-Methyl-5-(2-phosphooxyethyl)thiazole. ATP + 5-(2-Hydroxyethyl)-4-methylthiazole <=> ADP + 4-Methyl-5-(2-phosphooxyethyl)thiazole (R04448, EC 2.7.1.50). Catalysed by hydroxyethylthiazole kinase: thiM (MUO15_15110).
(2) New starting compound: 4-Amino-5-hydroxymethyl-2-methylpyrimidine => 4-Amino-2-methyl-5-(phosphooxymethyl)pyrimidine. ATP + 4-Amino-5-hydroxymethyl-2-methylpyrimidine <=> ADP + 4-Amino-2-methyl-5-(phosphooxymethyl)pyrimidine (R03471, EC 2.7.1.49). Catalysed by hydroxymethylpyrimidine/phosphomethylpyrimidine kinase: thiD (MUO15_15105).
(3) 4-Amino-2-methyl-5-(phosphooxymethyl)pyrimidine => 4-Amino-5-hydroxymethyl-2-methylpyrimidine diphosphate. ATP + 4-Amino-2-methyl-5-(phosphooxymethyl)pyrimidine <=> ADP + 4-Amino-5-hydroxymethyl-2-methylpyrimidine diphosphate (R04509, EC 2.7.4.7). Catalysed by hydroxymethylpyrimidine/phosphomethylpyrimidine kinase: thiD.
(4) 4-Amino-5-hydroxymethyl-2-methylpyrimidine diphosphate + 4-Methyl-5-(2-phosphooxyethyl)thiazole => Thiamin monophosphate. 4-Amino-5-hydroxymethyl-2-methylpyrimidine diphosphate + 4-Methyl-5-(2-phosphooxyethyl)thiazole <=> Diphosphate + Thiamin monophosphate (R03223, EC 2.5.1.3). Catalysed by thiamine-phosphate pyrophosphorylase: thiE (MUO15_15115).

[Thiamine biosynthesis, prokaryotes, AIR (+ DXP/tyrosine) => TMP/TPP (module M00127, partly present)]
(1) Sulfur-carrier protein => Adenylyl-[sulfur-carrier protein]. Sulfur-carrier protein + ATP <=> Adenylyl-[sulfur-carrier protein] + Diphosphate (R07459, EC 2.7.7.73). Catalysed by sulfur carrier protein ThiS adenylyltransferase: MUO15_12220.
(2) Adenylyl-[sulfur-carrier protein] => Thiocarboxy-[sulfur-carrier protein]. [Enzyme]-S-sulfanylcysteine + Adenylyl-[sulfur-carrier protein] + Reduced acceptor <=> AMP + Thiocarboxy-[sulfur-carrier protein] + [Enzyme]-cysteine + Acceptor (R07461, EC 2.8.1.4). Catalysed by tRNA uracil 4-sulfurtransferase: thiI (MUO15_20605).
(3) New starting compound: L-Tyrosine => Iminoglycine. L-Tyrosine + S-Adenosyl-L-methionine + Reduced acceptor <=> Iminoglycine + 4-Cresol + 5'-Deoxyadenosine + L-Methionine + Acceptor (R10246, EC 4.1.99.19). Catalysed by 2-iminoacetate synthase: thiH (MUO15_12515).
(4) 1-Deoxy-D-xylulose 5-phosphate + Iminoglycine + Thiocarboxy-[sulfur-carrier protein] => 2-[(2R,5Z)-2-Carboxy-4-methylthiazol-5(2H)-ylidene]ethyl phosphate. 1-Deoxy-D-xylulose 5-phosphate + Iminoglycine + Thiocarboxy-[sulfur-carrier protein] <=> 2-[(2R,5Z)-2-Carboxy-4-methylthiazol-5(2H)-ylidene]ethyl phosphate + Sulfur-carrier protein + 2 H2O (R10247, EC 2.8.1.10). Catalysed by thiazole synthase: MUO15_12520.
(5) 2-[(2R,5Z)-2-Carboxy-4-methylthiazol-5(2H)-ylidene]ethyl phosphate <=> 2-(2-Carboxy-4-methylthiazol-5-yl)ethyl phosphate (R09977, EC 5.3.99.10). Catalysed by thiazole tautomerase (transcriptional regulator TenI): MUO15_12510.
(6) New starting compound: Aminoimidazole ribotide => 4-Amino-2-methyl-5-(phosphooxymethyl)pyrimidine. Reaction R03472. No gene is listed for this step.
(7) 4-Amino-2-methyl-5-(phosphooxymethyl)pyrimidine => 4-Amino-5-hydroxymethyl-2-methylpyrimidine diphosphate. Reaction R04509 (thiD), as in step 3 of module M00899.
(8) 4-Amino-5-hydroxymethyl-2-methylpyrimidine diphosphate + 2-(2-Carboxy-4-methylthiazol-5-yl)ethyl phosphate => Thiamin monophosphate. 4-Amino-5-hydroxymethyl-2-methylpyrimidine diphosphate + 2-(2-Carboxy-4-methylthiazol-5-yl)ethyl phosphate <=> Thiamin monophosphate + Diphosphate + CO2 (R10712, EC 2.5.1.3). Catalysed by thiamine-phosphate pyrophosphorylase: thiE.
(9) Thiamin monophosphate => Thiamin diphosphate. ATP + Thiamin monophosphate <=> ADP + Thiamin diphosphate (R00617, EC 2.7.4.16). Catalysed by thiamine-monophosphate kinase: thiL (MUO15_11310).

[Further reactions]
- Thiamin monophosphate => Thiamine. Thiamin monophosphate + H2O <=> Thiamine + Orthophosphate (R02135, EC 3.1.3.1, 3.1.3.100). Catalysed by alkaline phosphatase: MUO15_03200, MUO15_14680; ribosome biogenesis GTPase / thiamine phosphate phosphatase: rsgA (MUO15_04460), rsgA (MUO15_05950).
- Thiamine => Thiamin diphosphate. ATP + Thiamine <=> AMP + Thiamin diphosphate (R00619, EC 2.7.6.2). Catalysed by thiamine pyrophosphokinase: MUO15_04450.
- Thiamin diphosphate => Thiamin monophosphate. Thiamin diphosphate + H2O <=> Thiamin monophosphate + Orthophosphate (R00615, EC 3.6.1.-). Catalysed by ribosome biogenesis GTPase / thiamine phosphate phosphatase: rsgA.
- Thiamin diphosphate => Thiamin triphosphate. Thiamin diphosphate + ADP <=> Thiamin triphosphate + AMP (R11319, EC 2.7.4.3). Catalysed by adenylate kinase: MUO15_13075.
- Thiamine => 4-Amino-5-hydroxymethyl-2-methylpyrimidine + 5-(2-Hydroxyethyl)-4-methylthiazole. Thiamine + H2O <=> 4-Amino-5-hydroxymethyl-2-methylpyrimidine + 5-(2-Hydroxyethyl)-4-methylthiazole + H+ (R02133, EC 3.5.99.2). Catalysed by thiaminase (transcriptional activator TenA): tenA (MUO15_15100).
- 4-Amino-5-aminomethyl-2-methylpyrimidine => 4-Amino-5-hydroxymethyl-2-methylpyrimidine. 4-Amino-5-aminomethyl-2-methylpyrimidine + H2O <=> 4-Amino-5-hydroxymethyl-2-methylpyrimidine + Ammonia (R09993, EC 3.5.99.2). Catalysed by thiaminase (transcriptional activator TenA): tenA.
- D-Glyceraldehyde 3-phosphate + Pyruvate => 1-Deoxy-D-xylulose 5-phosphate. Pyruvate + D-Glyceraldehyde 3-phosphate <=> 1-Deoxy-D-xylulose 5-phosphate + CO2 (R05636, EC 2.2.1.7). Catalysed by 1-deoxy-D-xylulose-5-phosphate synthase: dxs (MUO15_02155).
- [Enzyme]-cysteine + L-Cysteine => [Enzyme]-S-sulfanylcysteine. [Enzyme]-cysteine + L-Cysteine <=> [Enzyme]-S-sulfanylcysteine + L-Alanine (R07460, EC 2.8.1.7). Catalysed by cysteine desulfurase: MUO15_01380, MUO15_18615, MUO15_20600.

[Modules complete in this genome]
- Thiamine salvage pathway, HMP/HET => TMP (M00899)
